Organism: Triticum aestivum
Source: MapMan bin assignment (PLAZA 5.0)

Genes assigned to this bin (9):
- LOC123044698 (autophagy-related protein 8A)
- LOC123046780 (autophagy-related protein 8C)
- LOC123111453 (autophagy-related protein 8D)
- LOC123120595 (autophagy-related protein 8D)
- LOC123134100 (uncharacterized LOC123134100)
- LOC123188447 (autophagy-related protein 8A)
- LOC123190485 (autophagy-related protein 8C)
- LOC542962 (autophagy-related protein 8A)
- TraesCS5A03G0430400

MapMan bin: Protein homeostasis > autophagy > phagophore expansion > ATG8-phosphatidylethanolamine conjugation system > ubiquitin-fold protein (ATG8)
Identifier: 19.3.3.4.1
Parent bin: Protein homeostasis > autophagy > phagophore expansion > ATG8-phosphatidylethanolamine conjugation system
